A KEGG organism pathway
Organism: Aeromonas sp. 2692-1 (Prokaryotes > Bacteria > other Gammaproteobacteria > Aeromonas)
Genes are placed on KEGG's reference pathway by orthology. The organism may not use every step.

Reactions
- Homogentisate => 4-Maleylacetoacetate. Homogentisate + Oxygen <=> 4-Maleylacetoacetate (R02519, EC 1.13.11.5). Catalysed by homogentisate 1,2-dioxygenase: E5E97_18625.
- 4-Maleylacetoacetate <=> 4-Fumarylacetoacetate (R03181, EC 5.2.1.2). Catalysed by maleylacetoacetate isomerase: maiA (E5E97_18615).
- 4-Fumarylacetoacetate => Fumarate + Acetoacetate. Acetoacetate + Fumarate <=> 4-Fumarylacetoacetate + H2O (R01364, EC 3.7.1.2). Catalysed by fumarylacetoacetate (FAA) hydrolase: E5E97_18620.
- Acrylamide => Acrylic acid. Acrylic acid + Ammonia <=> Acrylamide + H2O (R05551, EC 3.5.1.4). Catalysed by amidase: E5E97_08240.
- 2-Phenylacetamide => Phenylacetic acid. 2-Phenylacetamide + H2O <=> Phenylacetic acid + Ammonia (R02540, EC 3.5.1.4). Catalysed by amidase: E5E97_08240.

This pathway is Styrene degradation - Aeromonas sp. 2692-1.
KEGG pathway aej00643
Class: Metabolism > Xenobiotics biodegradation and metabolism
